Chloroalkane and chloroalkene degradation - Kribbella sp. CA-293567
KEGG pathway kri00625
Organism: Kribbella sp. CA-293567 (Prokaryotes > Bacteria > Actinomycetota > Kribbella)
Projected from a reference pathway through KEGG orthologs, so not all of it need apply to this organism.
Only part of this genome's gene assignments is listed here.
Class: Metabolism > Xenobiotics biodegradation and metabolism

## Reactions
- 1,2-Dichloroethane => 2-Chloroethanol. 1,2-Dichloroethane + H2O <=> 2-Chloroethanol + Hydrochloric acid (R05284, EC 3.8.1.5). Catalysed by haloalkane dehalogenase: OX958_26025.
- Chloroacetaldehyde => Chloroacetic acid. Chloroacetaldehyde + NAD+ + H2O <=> Chloroacetic acid + NADH + H+ (R05286, EC 1.2.1.3). Catalysed by aldehyde dehydrogenase (NAD+): OX958_29580.
- trans-1,3-Dichloropropene => trans-3-Chloro-2-propene-1-ol. trans-1,3-Dichloropropene + H2O <=> trans-3-Chloro-2-propene-1-ol + Hydrochloric acid (R05367, EC 3.8.1.5). Catalysed by haloalkane dehalogenase: OX958_26025.
- trans-3-Chloroallyl aldehyde => trans-3-Chloroacrylic acid. trans-3-Chloroallyl aldehyde + H2O <=> trans-3-Chloroacrylic acid + 2 H+ (R05237, EC 1.2.1.3). Catalysed by aldehyde dehydrogenase (NAD+): OX958_29580.
- cis-1,3-Dichloropropene => cis-3-Chloro-2-propene-1-ol. cis-1,3-Dichloropropene + H2O <=> cis-3-Chloro-2-propene-1-ol + Hydrochloric acid (R05368, EC 3.8.1.5). Catalysed by haloalkane dehalogenase: OX958_26025.
- cis-3-Chloroallyl aldehyde => cis-3-Chloroacrylic acid. cis-3-Chloroallyl aldehyde + H2O <=> cis-3-Chloroacrylic acid + 2 H+ (R05238, EC 1.2.1.3). Catalysed by aldehyde dehydrogenase (NAD+): OX958_29580.
